MapMan bin: Lipid metabolism > lipid trafficking > endoplasmic reticulum-plastid lipid transfer > phospholipid transverse translocation > ALA-ALIS flippase complex > regulatory component ALIS
Species: Brachypodium distachyon
Database: MapMan bin assignment (PLAZA 5.0)
Identifier: 5.8.2.1.1.2
Parent bin: Lipid metabolism > lipid trafficking > endoplasmic reticulum-plastid lipid transfer > phospholipid transverse translocation > ALA-ALIS flippase complex

Genes assigned to this bin (6):
LOC100821898, LOC100843644, LOC100833584, LOC100844509, LOC100844726, LOC100827813
